Complex: Predicted complex DCLK1-DCX-NMNAT3-PLIN2
Organism: Homo sapiens
Complex Portal accession: CPX-25554

Components:
1. DCLK1 (Serine/threonine-protein kinase DCLK1, UniProt O15075)
2. DCX (Neuronal migration protein doublecortin, UniProt O43602)
3. NMNAT3 (Nicotinamide/nicotinic acid mononucleotide adenylyltransferase 3, UniProt Q96T66)
4. PLIN2 (Perilipin-2, UniProt Q99541)

hu.MAP: huMAP3_03760.1
Evidence: machine learning method evidence used in automatic assertion (ECO:0008004)